A KEGG organism pathway
Organism: Stenotrophomonas lactitubi (Prokaryotes > Bacteria > other Gammaproteobacteria > Stenotrophomonas)
Projected from a reference pathway through KEGG orthologs, so not all of it need apply to this organism.
Only part of this genome's gene assignments is listed here.

## Genes
glyA (AB9L18_17355): glycine hydroxymethyltransferase [K00600; EC 2.1.2.1]

This pathway is Folate transport and metabolism - Stenotrophomonas lactitubi.
KEGG pathway slab04981
Class: Organismal Systems > Digestive system
